Methylamine degradation in Aequorivita soesokkakensis

Class: One-carbon metabolism. Proteins placed by automatic annotation (unreviewed entries).

Other members. Genes: A7A78_02875 (A0A1A9LG78)
